A KEGG organism pathway
Organism: Desulfobacter hydrogenophilus (Prokaryotes > Bacteria > Thermodesulfobacteriota > Desulfobacter)
Projected from a reference pathway through KEGG orthologs, so not all of it need apply to this organism.
Only part of this genome's gene assignments is listed here.

Reactions:
* dTDP-glucose => dTDP-4-oxo-6-deoxy-D-glucose. dTDP-glucose <=> dTDP-4-oxo-6-deoxy-D-glucose + H2O (R06513, EC 4.2.1.46). Catalysed by dTDP-glucose 4,6-dehydratase: rfbB (EYB58_14965), rfbB (EYB58_20335).

This pathway is Biosynthesis of vancomycin group antibiotics - Desulfobacter hydrogenophilus.
KEGG pathway dhg01055
Class: Metabolism > Metabolism of terpenoids and polyketides
